Organism: Actinidia chinensis
Source: MapMan bin assignment (PLAZA 5.0)

Genes assigned to this bin (1):
- Actinidia34926

MapMan bin: Protein biosynthesis > organelle machinery > mitochondrial ribosome > large ribosomal subunit proteome > component mtRPL2-N-terminal
Identifier: 17.7.1.1.2
Parent bin: Protein biosynthesis > organelle machinery > mitochondrial ribosome > large ribosomal subunit proteome
